A KEGG organism pathway
Organism: Sphingomonas lindongxini LY29 (Prokaryotes > Bacteria > Alphaproteobacteria > Sphingomonadales)
Derived from the reference map by orthology, which does not show that the pathway is active here.
Only part of this genome's gene assignments is listed here.

Reactions
- Sulfate => Adenylyl sulfate. ATP + Sulfate <=> Diphosphate + Adenylyl sulfate (R00529, EC 2.7.7.4). Catalysed by sulfate adenylyltransferase subunit 2: cysD (SH584_05280).
- (2S,4S)-4-Hydroxy-2,3,4,5-tetrahydrodipicolinate => 2,3,4,5-Tetrahydrodipicolinate. 2,3,4,5-Tetrahydrodipicolinate + NAD+ + H2O <=> (2S,4S)-4-Hydroxy-2,3,4,5-tetrahydrodipicolinate + NADH + H+ (R04198, EC 1.17.1.8). Catalysed by 4-hydroxy-tetrahydrodipicolinate reductase: dapB (SH584_12005).
- (2S,4S)-4-Hydroxy-2,3,4,5-tetrahydrodipicolinate => 2,3,4,5-Tetrahydrodipicolinate. 2,3,4,5-Tetrahydrodipicolinate + NADP+ + H2O <=> (2S,4S)-4-Hydroxy-2,3,4,5-tetrahydrodipicolinate + NADPH + H+ (R04199, EC 1.17.1.8). Catalysed by 4-hydroxy-tetrahydrodipicolinate reductase: dapB.

This pathway is Monobactam biosynthesis - Sphingomonas lindongxini LY29.
KEGG pathway slid00261
Class: Metabolism > Biosynthesis of other secondary metabolites
